Organism: Kaistella jeonii. Proteins placed by automatic annotation (unreviewed entries).

Other members. Genes: efp (OA86_08495, A0A0C1FB18)

Pathway: polypeptide chain elongation (protein biosynthesis) in Kaistella jeonii.
